DUMP biosynthesis in Gloeothece verrucosa PCC 7822

Class: Pyrimidine metabolism. Proteins placed by automatic annotation (unreviewed entries).

Sub-pathway: dUMP from dCTP (dUTP route)
Step 2 of 2: dUTP diphosphatase (EC 3.6.1.23). Genes: dut (Cyan7822_1035, E0UE40)
  dUTP + H2O = dUMP + diphosphate + H(+) [RHEA:10248]
